EMBL GEMs Lysinimicrobium pelophilum NBRC 109393: Amino Acid Metabolism
Organism: Lysinimicrobium pelophilum NBRC 109393
3 reactions and 4 genes.
The model file names no subsystems; reactions are grouped by the subsystem or pathway that their identifiers have in BiGG, VMH, KEGG or MetaCyc, so a group may be only a fragment of its pathway.

- Glyceraldehyde 3-phosphate + L-Glutamine + Alpha-D-Ribose 5-phosphate -> L-Glutamate + H+ + 3 H2O + Phosphate + Pyridoxal 5'-phosphate in the cytosol. Pyridoxal-5-phosphate synthase, encoded by WP_062378064.1 and WP_062378068.1.
- N2-Acetyl-L-ornithine + L-Glutamate <-> N-Acetyl-L-glutamate + Ornithine in the cytosol. Ornithine transacetylase (EC 2.3.1.35), encoded by WP_062377535.1.
- L-Glutamate 5-semialdehyde + H2O + NAD+ -> L-Glutamate + 2 H+ + NADH in the cytosol. PUTA3 (EC 1.2.1.88), encoded by WP_062377872.1.

Genes: WP_062377535.1, WP_062378064.1, WP_062378068.1, WP_062377872.1